MapMan bin: Amino acid metabolism > pyruvate group amino acid biosynthesis > pyruvate-derived amino acids > leucine > 2-isopropylmalate synthase activity > 2-isopropylmalate synthase (IPMS)
Species: Beta vulgaris subsp. vulgaris
Database: MapMan bin assignment (MapMan store resource 534)
Identifier: 4.3.2.5.1.1
Parent bin: Amino acid metabolism > pyruvate group amino acid biosynthesis > pyruvate-derived amino acids > leucine > 2-isopropylmalate synthase activity

Genes assigned to this bin (1):
- bv3_058810_ycxy
